# Glycerophospholipid metabolism - Stutzerimonas stutzeri CCUG 29243
KEGG pathway psc00564
Organism: Stutzerimonas stutzeri CCUG 29243 (Prokaryotes > Bacteria > other Gammaproteobacteria > Stutzerimonas)
Projected from a reference pathway through KEGG orthologs, so not all of it need apply to this organism.
Class: Metabolism > Lipid metabolism

Phosphatidylethanolamine (PE) biosynthesis, PA => PS => PE (module M00093, complete in this genome)
1) Phosphatidate => CDP-diacylglycerol. CTP + Phosphatidate <=> Diphosphate + CDP-diacylglycerol (R01799, EC 2.7.7.41). Catalysed by phosphatidate cytidylyltransferase: A458_08280, A458_20785.
2) CDP-diacylglycerol => Phosphatidylserine. CDP-diacylglycerol + L-Serine <=> CMP + Phosphatidylserine (R01800, EC 2.7.8.8). Catalysed by CDP-diacylglycerol---serine O-phosphatidyltransferase: A458_04405.
3) Phosphatidylserine => Phosphatidylethanolamine. Phosphatidylserine <=> Phosphatidylethanolamine + CO2 (R02055, EC 4.1.1.65). Catalysed by phosphatidylserine decarboxylase: psd (A458_02510).

Further reactions
1,2-Diacyl-sn-glycerol => Phosphatidate. ATP + 1,2-Diacyl-sn-glycerol <=> ADP + Phosphatidate (R02240, EC 2.7.1.107). Catalysed by diacylglycerol kinase (ATP): A458_10155, A458_17200, A458_20000.
sn-Glycero-3-phosphocholine => sn-Glycerol 3-phosphate + Choline. sn-Glycero-3-phosphocholine + H2O <=> Choline + sn-Glycerol 3-phosphate (R01030, EC 3.1.4.46). Catalysed by glycerophosphoryl diester phosphodiesterase: A458_13985.
sn-Glycerol 3-phosphate <=> Glycerone phosphate. sn-Glycerol 3-phosphate + NAD+ <=> Glycerone phosphate + NADH + H+ (R00842, EC 1.1.1.94). Catalysed by glycerol-3-phosphate dehydrogenase (NAD(P)+): gpsA (A458_11370).
1-Acyl-sn-glycerol 3-phosphate => Phosphatidate. Phosphatidate + CoA <=> 1-Acyl-sn-glycerol 3-phosphate + Acyl-CoA (R02241, EC 2.3.1.51). Catalysed by 1-acyl-sn-glycerol-3-phosphate acyltransferase: A458_00090.
sn-Glycerol 3-phosphate <=> Glycerone phosphate. sn-Glycerol 3-phosphate + NADP+ <=> Glycerone phosphate + NADPH + H+ (R00844, EC 1.1.1.94). Catalysed by glycerol-3-phosphate dehydrogenase (NAD(P)+): gpsA.
sn-Glycerol 3-phosphate <=> Glycerone phosphate. sn-Glycerol 3-phosphate + FAD <=> Glycerone phosphate + FADH2 (R00848, EC 1.1.5.3). Catalysed by glycerol-3-phosphate dehydrogenase: glpD (A458_08580), A458_14915.
sn-Glycerol 3-phosphate => 1-Acyl-sn-glycerol 3-phosphate. sn-Glycerol 3-phosphate + Acyl-CoA <=> 1-Acyl-sn-glycerol 3-phosphate + CoA (R00851, EC 2.3.1.15). Catalysed by glycerol-3-phosphate O-acyltransferase: A458_08820.
sn-Glycerol 3-phosphate => 1-Acyl-sn-glycerol 3-phosphate. Acyl phosphate + sn-Glycerol 3-phosphate <=> 1-Acyl-sn-glycerol 3-phosphate + Orthophosphate (R12241, EC 2.3.1.275). Catalysed by acyl phosphate:glycerol-3-phosphate acyltransferase: A458_18435.
Ethanolamine <=> Acetaldehyde. Ethanolamine <=> Acetaldehyde + Ammonia (R00749, EC 4.3.1.7). Catalysed by ethanolamine ammonia-lyase large subunit: A458_03040; ethanolamine ammonia-lyase small subunit: A458_03035.
sn-Glycero-3-phosphoethanolamine => Ethanolamine + sn-Glycerol 3-phosphate. sn-Glycero-3-phosphoethanolamine + H2O <=> Ethanolamine + sn-Glycerol 3-phosphate (R01470, EC 3.1.4.46). Catalysed by glycerophosphoryl diester phosphodiesterase: A458_13985.
CDP-diacylglycerol => Phosphatidylglycerophosphate. CDP-diacylglycerol + sn-Glycerol 3-phosphate <=> CMP + Phosphatidylglycerophosphate (R01801, EC 2.7.8.5). Catalysed by CDP-diacylglycerol---glycerol-3-phosphate 3-phosphatidyltransferase: A458_10310.
Phosphatidylglycerol => Cardiolipin. 2 Phosphatidylglycerol <=> Cardiolipin + Glycerol (R07390, EC 2.7.8.-). Catalysed by cardiolipin synthase A/B: A458_10000, A458_16035.

Other genes on the map
A458_11075: phosphatidylglycerophosphatase
A458_17625: phosphatidylglycerophosphatase
A458_18995: phospholipase

Modules complete in this genome
Phosphatidylethanolamine (PE) biosynthesis, PA => PS => PE (M00093)
